Carbohydrate metabolism > sucrose metabolism > synthesis > sucrose-phosphate phosphatase
Galdieria sulphuraria, MapMan bin assignment (Mercator4 X4, Ensembl Plants 39)

Identifier: 3.1.2.8
Parent bin: Carbohydrate metabolism > sucrose metabolism > synthesis

Genes assigned to this bin (1):
- Gasu_32680 (sucrose-phosphatase 1 (SPP1))
